Protein ubiquitination in Botryotinia convoluta

Class: Protein modification. Proteins placed by automatic annotation (unreviewed entries).

Other members. Genes: BCON_0255g00160 (A0A4Z1HG02), BCON_0456g00020 (A0A4Z1HI92), BCON_0255g00150 (A0A4Z1HT82), BCON_0110g00100 (A0A4Z1HYQ5), BCON_0119g00340 (A0A4Z1I4M9), BCON_0118g00350 (A0A4Z1I4U9), BCON_0062g00050 (A0A4Z1I8E9), BCON_0061g00230 (A0A4Z1I8F7), BCON_0055g00100 (A0A4Z1I9U6), BCON_0063g00110 (A0A4Z1IAE8), BCON_0050g00260 (A0A4Z1IE33), BCON_0058g00230 (A0A4Z1IG98), BCON_0030g00050 (A0A4Z1IHV3), BCON_0030g00380 (A0A4Z1IP91), BCON_0039g00280 (A0A4Z1ITP9)
